Tryptophan metabolism - Acetobacterium malicum subsp. dehalogenans
KEGG pathway amaj00380
Organism: Acetobacterium malicum subsp. dehalogenans (Prokaryotes > Bacteria > Clostridia > Acetobacterium)
The steps and any description are KEGG's general ones. This genome's genes are matched to them by orthology.
Only part of this genome's gene assignments is listed here.
Class: Metabolism > Amino acid metabolism

## Reactions
  2-Oxoadipate => Glutaryl-CoA. 2-Oxoadipate + CoA + NAD+ <=> Glutaryl-CoA + CO2 + NADH + H+ (R01933, EC 1.2.1.-). Catalysed by dihydrolipoyl dehydrogenase: lpdA (ACIUZZ_00810), lpdA (ACIUZZ_04120), lpdA (ACIUZZ_12495), lpdA (ACIUZZ_14285).
